Organism: Sphingomonas aerophila. Proteins placed by automatic annotation (unreviewed entries).

Member: thymidylate synthase (EC 2.1.1.45). Genes: thyA (FHS94_001072, A0A7W9BBR0)
  dUMP + (6R)-5,10-methylene-5,6,7,8-tetrahydrofolate = 7,8-dihydrofolate + dTMP [RHEA:12104]

Pathway: dTTP biosynthesis (pyrimidine metabolism) in Sphingomonas aerophila.
